A KEGG organism pathway
Organism: Sutterella megalosphaeroides (Prokaryotes > Bacteria > Betaproteobacteria > Sutterella)
The steps and any description are KEGG's general ones. This genome's genes are matched to them by orthology.
Only part of this genome's gene assignments is listed here.

Reactions
  L-Asparagine => L-Aspartate. L-Asparagine + H2O <=> L-Aspartate + Ammonia (R00485, EC 3.5.1.1). Catalysed by L-asparaginase: ansB (SUTMEG_06220), ansZ (SUTMEG_08750), SUTMEG_11690.
  3-Cyano-L-alanine => gamma-Glutamyl-beta-cyanoalanine. 3-Cyano-L-alanine + L-Glutamate <=> gamma-Glutamyl-beta-cyanoalanine + H2O (R03970, EC 2.3.2.2). Catalysed by gamma-glutamyltranspeptidase / glutathione hydrolase: SUTMEG_06500.
  3-Aminopropiononitrile => gamma-Glutamyl-beta-aminopropiononitrile. 3-Aminopropiononitrile + L-Glutamate <=> gamma-Glutamyl-beta-aminopropiononitrile + H2O (R03971, EC 2.3.2.2). Catalysed by gamma-glutamyltranspeptidase / glutathione hydrolase: SUTMEG_06500.
  Glycine <=> L-Serine. 5,10-Methylenetetrahydrofolate + Glycine + H2O <=> Tetrahydrofolate + L-Serine (R00945, EC 2.1.2.1). Catalysed by glycine hydroxymethyltransferase: glyA1 (SUTMEG_03680).

The pathway described above: Cyanoamino acid metabolism - Sutterella megalosphaeroides
KEGG pathway sutt00460
Class: Metabolism > Metabolism of other amino acids
